(R,R)-butane-2,3-diol biosynthesis in Bacillus swezeyi

Class: Polyol metabolism. Proteins placed by automatic annotation (unreviewed entries).

Sub-pathway: (R,R)-butane-2,3-diol from pyruvate
Step 2 of 3: acetolactate decarboxylase (EC 4.1.1.5). Genes: BW143_02565 (A0A1R1QWB2)
  (2S)-2-acetolactate + H(+) = (R)-acetoin + CO2 [RHEA:21580]
